Lysine biosynthesis in Carsonella ruddii (strain PV)
Subsystem of Path2Models BMID000000140940, a genome-scale metabolic model of Carsonella ruddii (strain PV). It holds 13 reactions and 16 genes.
The model assigns no subsystems; reactions are grouped by the KEGG pathway of their KEGG reaction, so a group may be only a fragment of its pathway. Arrows are two-way because the pipeline did not curate directions.

1. ATP:L-aspartate 4-phosphotransferase (MNXR861_i), EC 2.7.2.4
   ATP + L-aspartate(1-) <=> 4-phosphonato-L-aspartic acid(2-) + ADP  (intracellular)
   Genes: CRP_108 or MetaCyc_GBZ4_132_MONOMER

2. L-Aspartate-4-semialdehyde:NADP+ oxidoreductase (phosphorylating) (MNXR832_i), EC 1.2.1.11
   H(+) + 4-phosphonato-L-aspartic acid(2-) + NADPH <=> L-aspartate 4-semialdehyde + NADP(+) + phosphate  (intracellular)
   Genes: CRP_083 or MetaCyc_GBZ4_100_MONOMER

3. L-Homoserine:NAD+ oxidoreductase (MNXR3044_i), EC 1.1.1.3
   H(+) + NADH(2-) + L-aspartate 4-semialdehyde <=> L-homoserine zwitterion + NAD(+)  (intracellular)
   Genes: CRP_121

4. L-homoserine:NADP+ oxidoreductase (MNXR3045_i), EC 1.1.1.3
   H(+) + L-aspartate 4-semialdehyde + NADPH <=> L-homoserine zwitterion + NADP(+)  (intracellular)
   Genes: CRP_121 or MetaCyc_GBZ4_148_MONOMER

5. 2,3,4,5-Tetrahydrodipicolinate:NADP+ oxidoreductase (MNXR1556_i), EC 1.3.1.26
   H(+) + NADPH + (S)-2,3-dihydrodipicolinate <=> (S)-2,3,4,5-tetrahydrodipicolinate(2-) + NADP(+)  (intracellular)
   Genes: CRP_064

6. 2,3,4,5-Tetrahydrodipicolinate:NAD+ oxidoreductase (MNXR15595_i), EC 1.3.1.26
   H(+) + NADH(2-) + (S)-2,3-dihydrodipicolinate <=> (S)-2,3,4,5-tetrahydrodipicolinate(2-) + NAD(+)  (intracellular)
   Genes: CRP_064

7. Succinyl-CoA:2,3,4,5-tetrahydropyridine-2,6-dicarboxylate N-succinyltransferase (MNXR5036_i), EC 2.3.1.117
   H2O + (S)-2,3,4,5-tetrahydrodipicolinate(2-) + succinyl-CoA(5-) <=> CoA + L-2-succinylamino-6-oxoheptanedioate(3-)  (intracellular)
   Genes: CRP_018

8. N-Succinyl-L-2,6-diaminoheptanedioate:2-oxoglutarate amino-transferase (MNXR32377_i), EC 2.6.1.17
   L-2-succinylamino-6-oxoheptanedioate(3-) + L-glutamate <=> N-(3-carboxylatopropionyl)-LL-2,6-diaminopimelate(2-) + 2-oxoglutarate  (intracellular)

9. N-Succinyl-LL-2,6-diaminoheptanedioate amidohydrolase (MNXR4792_i), EC 3.5.1.18
   succinate(2-) + (2S,6S)-2,6-diaminopimelic acid dizwitterion <=> N-(3-carboxylatopropionyl)-LL-2,6-diaminopimelate(2-) + H2O  (intracellular)
   Genes: CRP_017 or MetaCyc_GBZ4_18_MONOMER

10. R04336 (MNXR15641_i), EC 3.5.99.-
   H(+) + H2O + (S)-2,3,4,5-tetrahydrodipicolinate(2-) <=> (S)-2-amino-6-oxopimelate  (intracellular)

11. L-aspartate-4-semialdehyde hydro-lyase [adding pyruvate and cyclizing; (2S,4S)-4-hydroxy-2,3,4,5-tetrahydrodipicolinate-forming] (MNXR61396_i), EC 4.3.3.-, 4.3.3.7
   pyruvate + L-aspartate 4-semialdehyde <=> H(+) + H2O + (4S)-4-hydroxy-2,3,4,5-tetrahydro-(2S)-dipicolinate  (intracellular)
   Genes: CRP_105 or MetaCyc_GBZ4_126_MONOMER

12. LL-2,6-Diaminoheptanedioate 2-epimerase (MNXR1432_i), EC 5.1.1.7
   (2S,6S)-2,6-diaminopimelic acid dizwitterion <=> meso-2,6-diaminopimelic acid dizwitterion  (intracellular)
   Genes: CRP_178 or MetaCyc_GBZ4_209_MONOMER

13. meso-2,6-diaminoheptanedioate carboxy-lyase (L-lysine-forming) (MNXR1430_i), EC 4.1.1.20
   H(+) + meso-2,6-diaminopimelic acid dizwitterion <=> CO(2) + L-lysinium(1+)  (intracellular)
   Genes: CRP_177 or MetaCyc_GBZ4_208_MONOMER